Protein homeostasis > ubiquitin-proteasome system > 26S proteasome > 19S regulatory particle > base subcomplex > regulatory component RPT1
Lotus japonicus, MapMan bin assignment (MapMan store resource 543)

Identifier: 19.2.5.2.1.1
Parent bin: Protein homeostasis > ubiquitin-proteasome system > 26S proteasome > 19S regulatory particle > base subcomplex

Genes assigned to this bin (2):
- lotjagi1g1v0798800
- lotjagi3g1v0406600
